Pathway: Phenylalanine metabolism - Streptomyces huasconensis
KEGG pathway shk00360
Organism: Streptomyces huasconensis (Prokaryotes > Bacteria > Actinomycetota > Streptomyces)
Genes are placed on KEGG's reference pathway by orthology. The organism may not use every step.
Class: Metabolism > Amino acid metabolism

[Phenylacetate degradation, phenylaxetate => acetyl-CoA/succinyl-CoA (module M00878, partly present)]
Step 1: Phenylacetic acid => Phenylacetyl-CoA. ATP + Phenylacetic acid + CoA <=> AMP + Diphosphate + Phenylacetyl-CoA (R02539, EC 6.2.1.30). Catalysed by phenylacetate-CoA ligase: paaF (J2N69_34750).
Step 2: Phenylacetyl-CoA => 2-(1,2-Epoxy-1,2-dihydrophenyl)acetyl-CoA. Phenylacetyl-CoA + Oxygen + NADPH + H+ <=> 2-(1,2-Epoxy-1,2-dihydrophenyl)acetyl-CoA + H2O + NADP+ (R09838, EC 1.14.13.149). Catalysed by ring-1,2-phenylacetyl-CoA epoxidase subunit PaaA: paaA (J2N69_19105); ring-1,2-phenylacetyl-CoA epoxidase subunit PaaB: paaB (J2N69_19100); ring-1,2-phenylacetyl-CoA epoxidase subunit PaaC: paaC (J2N69_19095); ring-1,2-phenylacetyl-CoA epoxidase subunit PaaD: paaJ (J2N69_19090); ring-1,2-phenylacetyl-CoA epoxidase subunit PaaE: J2N69_19085.
Step 3: 2-(1,2-Epoxy-1,2-dihydrophenyl)acetyl-CoA <=> 2-Oxepin-2(3H)-ylideneacetyl-CoA (R09837, EC 5.3.3.18). Catalysed by 2-(1,2-epoxy-1,2-dihydrophenyl)acetyl-CoA isomerase: J2N69_24330, J2N69_15615.
Step 4: 2-Oxepin-2(3H)-ylideneacetyl-CoA => 3-Oxo-5,6-dehydrosuberyl-CoA semialdehyde. Reaction R09836. No gene is listed for this step.
Step 5: 3-Oxo-5,6-dehydrosuberyl-CoA semialdehyde => 3-Oxo-5,6-dehydrosuberyl-CoA. Reaction R09820. No gene is listed for this step.
Step 6: 3-Oxo-5,6-dehydrosuberyl-CoA => 5-Carboxy-2-pentenoyl-CoA. 3-Oxo-5,6-dehydrosuberyl-CoA + CoA <=> 5-Carboxy-2-pentenoyl-CoA + Acetyl-CoA (R09839, EC 2.3.1.223). Catalysed by 2-(1,2-epoxy-1,2-dihydrophenyl)acetyl-CoA isomerase: J2N69_24330, J2N69_15615.
Step 7: 5-Carboxy-2-pentenoyl-CoA => (3S)-3-Hydroxyadipyl-CoA. 5-Carboxy-2-pentenoyl-CoA + H2O <=> (3S)-3-Hydroxyadipyl-CoA (R06942, EC 4.2.1.17). Catalysed by enoyl-CoA hydratase: J2N69_25980.
Step 8: (3S)-3-Hydroxyadipyl-CoA => 3-Oxoadipyl-CoA. (3S)-3-Hydroxyadipyl-CoA + NAD+ <=> 3-Oxoadipyl-CoA + NADH + H+ (R06941, EC 1.1.1.157). Catalysed by 3-hydroxybutyryl-CoA dehydrogenase: J2N69_25545, J2N69_35520, J2N69_06030, J2N69_19130, J2N69_31320.
Step 9: 3-Oxoadipyl-CoA => Succinyl-CoA. Reaction R00829. No gene is listed for this step.

[Further reactions]
  trans-Cinnamate => cis-3-(3-Carboxyethenyl)-3,5-cyclohexadiene-1,2-diol. trans-Cinnamate + Oxygen + NADH + H+ <=> cis-3-(3-Carboxyethenyl)-3,5-cyclohexadiene-1,2-diol + NAD+ (R06783, EC 1.14.12.19). Catalysed by 3-phenylpropionate/trans-cinnamate dioxygenase ferredoxin reductase component: J2N69_09045, J2N69_10875; 3-phenylpropionate/trans-cinnamate dioxygenase ferredoxin component: J2N69_05030, J2N69_07985.
  trans-3-Hydroxycinnamate => trans-2,3-Dihydroxycinnamate. trans-3-Hydroxycinnamate + Oxygen + NADH + H+ <=> trans-2,3-Dihydroxycinnamate + H2O + NAD+ (R06787, EC 1.14.13.127). Catalysed by 3-(3-hydroxy-phenyl)propionate hydroxylase: J2N69_27580.
  2-Hydroxy-2,4-pentadienoate => 4-Hydroxy-2-oxopentanoate. 2-Hydroxy-2,4-pentadienoate + H2O <=> 4-Hydroxy-2-oxopentanoate (R02601, EC 4.2.1.80). Catalysed by 2-keto-4-pentenoate hydratase: J2N69_18890.
  Acetaldehyde <=> Acetyl-CoA. Acetaldehyde + CoA + NAD+ <=> Acetyl-CoA + NADH + H+ (R00228, EC 1.2.1.10). Catalysed by acetaldehyde dehydrogenase: J2N69_18895.
  3-(3-Hydroxyphenyl)propanoic acid => 3-(2,3-Dihydroxyphenyl)propanoate. 3-(3-Hydroxyphenyl)propanoic acid + Oxygen + NADH + H+ <=> 3-(2,3-Dihydroxyphenyl)propanoate + H2O + NAD+ (R06786, EC 1.14.13.127). Catalysed by 3-(3-hydroxy-phenyl)propionate hydroxylase: J2N69_27580.
  Phenylpropanoate => cis-3-(Carboxy-ethyl)-3,5-cyclo-hexadiene-1,2-diol. Phenylpropanoate + Oxygen + NADH + H+ <=> cis-3-(Carboxy-ethyl)-3,5-cyclo-hexadiene-1,2-diol + NAD+ (R06782, EC 1.14.12.19). Catalysed by 3-phenylpropionate/trans-cinnamate dioxygenase ferredoxin reductase component: J2N69_09045, J2N69_10875; 3-phenylpropionate/trans-cinnamate dioxygenase ferredoxin component: J2N69_05030, J2N69_07985.
  Phenylpyruvate <=> L-Phenylalanine. L-Phenylalanine + 2-Oxoglutarate <=> Phenylpyruvate + L-Glutamate (R00694, EC 2.6.1.1, 2.6.1.9). Catalysed by aspartate aminotransferase: J2N69_21920; histidinol-phosphate aminotransferase: J2N69_28465, cobC (J2N69_07675), J2N69_08760, hisC (J2N69_18290), J2N69_18910.
  Phenylpyruvate => 2-Hydroxyphenylacetate. Phenylpyruvate + Oxygen <=> 2-Hydroxyphenylacetate + CO2 (R01372, EC 1.13.11.27). Catalysed by 4-hydroxyphenylpyruvate dioxygenase: hppD (J2N69_13395).
  2-Phenylacetamide => Phenylacetic acid. 2-Phenylacetamide + H2O <=> Phenylacetic acid + Ammonia (R02540, EC 3.5.1.4). Catalysed by amidase: J2N69_34005, J2N69_35395.
  L-Phenylalanine => 2-Phenylacetamide. L-Phenylalanine + Oxygen <=> 2-Phenylacetamide + CO2 (R00698, EC 1.11.1.21). Catalysed by catalase-peroxidase: katG (J2N69_02450).
  Phenethylamine <=> Phenylacetaldehyde. Phenethylamine + Oxygen + H2O <=> Phenylacetaldehyde + Ammonia + Hydrogen peroxide (R02613, EC 1.4.3.21). Catalysed by primary-amine oxidase: J2N69_29650.
  Phenylethyl alcohol <=> Phenylacetaldehyde. Phenylethyl alcohol + NAD+ <=> Phenylacetaldehyde + NADH + H+ (R02611, EC 1.1.1.90). Catalysed by aryl-alcohol dehydrogenase: J2N69_35600.
